Organism: Ceratophyllum demersum
Source: MapMan bin assignment (PLAZA 5.0)

Genes assigned to this bin (2):
- CDE02G1736
- CDE06G0322

MapMan bin: RNA processing > RNA modification > tRNA methylation > TRM11-TRM112 tRNA guanosine-methyltransferase complex > component TRM112
Identifier: 16.5.7.5.2
Parent bin: RNA processing > RNA modification > tRNA methylation > TRM11-TRM112 tRNA guanosine-methyltransferase complex
